Organism: Halogeometricum pallidum JCM 14848. Proteins placed by automatic annotation (unreviewed entries).

Sub-pathway: S-adenosyl-L-methionine from L-methionine
Step 1 of 1: methionine adenosyltransferase (EC 2.5.1.6). Genes: mat (C474_02226, M0DK00)
  L-methionine + ATP + H2O = S-adenosyl-L-methionine + phosphate + diphosphate [RHEA:21080]

Pathway: S-adenosyl-L-methionine biosynthesis (amino-acid biosynthesis) in Halogeometricum pallidum JCM 14848.
